Protein glycosylation in Pogona vitticeps

Class: Protein modification. Proteins placed by automatic annotation (unreviewed entries).

Member: alpha-1,3-mannosyl-glycoprotein 2-beta-N-acetylglucosaminyltransferase (EC 2.4.1.101). Genes: MGAT1 (A0A6J0VDG0)
  N(4)-(alpha-D-Man-(1->3)-[alpha-D-Man-(1->3)-[alpha-D-Man-(1->6)]-alpha-D-Man-(1->6)]-beta-D-Man-(1->4)-beta-D-GlcNAc-(1->4)-beta-D-GlcNAc)-L-asparaginyl-[protein] (N-glucan mannose isomer 5A1,2) + UDP-N-acetyl-alpha-D-glucosamine = N(4)-{beta-D-GlcNAc-(1->2)-alpha-D-Man-(1->3)-[alpha-D-Man-(1->3)-[alpha-D-Man-(1->6)]-alpha-D-Man-(1->6)]-beta-D-Man-(1->4)-beta-D-GlcNAc-(1->4)-beta-D-GlcNAc}-L-asparaginyl-[protein] + UDP + H(+) [RHEA:11456]
Member: alpha-1,6-mannosyl-glycoprotein 2-beta-N-acetylglucosaminyltransferase (EC 2.4.1.143). Genes: MGAT2 (A0A6J0SJZ7)
  an N(4)-{beta-D-GlcNAc-(1->2)-alpha-D-Man-(1->3)-[alpha-D-Man-(1->6)]-beta-D-Man-(1->4)-beta-D-GlcNAc-(1->4)-beta-D-GlcNAc}-L-asparaginyl-[protein] + UDP-N-acetyl-alpha-D-glucosamine = N(4)-{beta-D-GlcNAc-(1->2)-alpha-D-Man-(1->3)-[beta-D-GlcNAc-(1->2)-alpha-D-Man-(1->6)]-beta-D-Man-(1->4)-beta-D-GlcNAc-(1->4)-beta-D-GlcNAc}-L-asparaginyl-[protein] + UDP + H(+) [RHEA:12941]
Member: glycoprotein 6-alpha-L-fucosyltransferase (EC 2.4.1.68). Genes: FUT8 (A0A6J0UAZ2)
  N(4)-{beta-D-GlcNAc-(1->2)-alpha-D-Man-(1->3)-[beta-D-GlcNAc-(1->2)-alpha-D-Man-(1->6)]-beta-D-Man-(1->4)-beta-D-GlcNAc-(1->4)-beta-D-GlcNAc}-L-asparaginyl-[protein] + GDP-beta-L-fucose = an N(4)-{beta-D-GlcNAc-(1->2)-alpha-D-Man-(1->3)-[beta-D-GlcNAc-(1->2)-alpha-D-Man-(1->6)]-beta-D-Man-(1->4)-beta-D-GlcNAc-(1->4)-[alpha-L-Fuc-(1->6)]-beta-D-GlcNAc}-L-asparaginyl-[protein] + GDP + H(+) [RHEA:12985]
Member: xylosylprotein 4-beta-galactosyltransferase (EC 2.4.1.133). Genes: B4GALT7 (A0A6J0TBY3)
  3-O-(beta-D-xylosyl)-L-seryl-[protein] + UDP-alpha-D-galactose = 3-O-(beta-D-galactosyl-(1->4)-beta-D-xylosyl)-L-seryl-[protein] + UDP + H(+) [RHEA:15297]
Member: N-acetylgalactosaminide beta-1,3-galactosyltransferase (EC 2.4.1.122). Genes: LOC110070539 (A0A6J0SFN5), C1GALT1 (A0A6J0SMC0)
  an N-acetyl-alpha-D-galactosaminyl derivative + UDP-alpha-D-galactose = a beta-D-galactosyl-(1->3)-N-acetyl-alpha-D-galactosaminyl derivative + UDP + H(+) [RHEA:15621]
Member: N-acetyllactosamine synthase (EC 2.4.1.90). Genes: B4GALT2 (A0A6J0SV73), LOC110089672 (A0A6J0V6P7)
  N-acetyl-D-glucosamine + UDP-alpha-D-galactose = beta-D-galactosyl-(1->4)-N-acetyl-D-glucosamine + UDP + H(+) [RHEA:17745]
Member: N-acetyllactosamine synthase (EC 2.4.1.90); neolactotriaosylceramide beta-1,4-galactosyltransferase (EC 2.4.1.275); beta-N-acetylglucosaminylglycopeptide beta-1,4-galactosyltransferase (EC 2.4.1.38). Genes: B4GALT3 (A0A6J0TXF0)
  N-acetyl-D-glucosamine + UDP-alpha-D-galactose = beta-D-galactosyl-(1->4)-N-acetyl-D-glucosamine + UDP + H(+) [RHEA:17745]
  a beta-D-GlcNAc-(1->3)-beta-D-Gal-(1->4)-beta-D-Glc-(1<->1)-Cer(d18:1(4E)) + UDP-alpha-D-galactose = a neolactoside nLc4Cer(d18:1(4E)) + UDP + H(+) [RHEA:31499]
  an N-acetyl-beta-D-glucosaminyl derivative + UDP-alpha-D-galactose = a beta-D-galactosyl-(1->4)-N-acetyl-beta-D-glucosaminyl derivative + UDP + H(+) [RHEA:22932]
  a beta-D-glucosylceramide + UDP-alpha-D-galactose = a beta-D-galactosyl-(1->4)-beta-D-glucosyl-(1<->1)-ceramide + UDP + H(+) [RHEA:62552]
  a neolactoside IV(3)-beta-GlcNAc-nLc4Cer + UDP-alpha-D-galactose = a neolactoside nLc6Cer + UDP + H(+) [RHEA:62548]
Member: dolichyl-phosphate beta-D-mannosyltransferase (EC 2.4.1.83). Genes: DPM1 (A0A6J0SJD6)
  a di-trans,poly-cis-dolichyl phosphate + GDP-alpha-D-mannose = a di-trans,poly-cis-dolichyl beta-D-mannosyl phosphate + GDP [RHEA:21184]
Member: dolichyl-diphosphooligosaccharide--protein glycotransferase (EC 2.4.99.18). Genes: STT3A (A0A6J0SEV6), STT3B (A0A6J0UAD0)
  a di-trans,poly-cis-dolichyl diphosphooligosaccharide + L-asparaginyl-[protein] = N(4)-(oligosaccharide-(1->4)-N-acetyl-beta-D-glucosaminyl-(1->4)-N-acetyl-beta-D-glucosaminyl)-L-asparaginyl-[protein] + a di-trans,poly-cis-dolichyl diphosphate + H(+) [RHEA:22980]
Member: galactosylgalactosylxylosylprotein 3-beta-glucuronosyltransferase (EC 2.4.1.135). Genes: LOC110074027 (A0A6J0T0E5), B3GAT2 (A0A6J0T5V9), B3GAT1 (A0A6J0TNS0), B3GAT3 (A0A6J0U154)
  3-O-(beta-D-galactosyl-(1->3)-beta-D-galactosyl-(1->4)-beta-D-xylosyl)-L-seryl-[protein] + UDP-alpha-D-glucuronate = 3-O-(beta-D-GlcA-(1->3)-beta-D-Gal-(1->3)-beta-D-Gal-(1->4)-beta-D-Xyl)-L-seryl-[protein] + UDP + H(+) [RHEA:24168]
Member: GDP-Man:Man2GlcNAc2-PP-dolichol alpha-1,6-mannosyltransferase (EC 2.4.1.257); GDP-Man:Man1GlcNAc2-PP-dolichol alpha-1,3-mannosyltransferase (EC 2.4.1.132). Genes: ALG2 (A0A6J0UT24)
  an alpha-D-Man-(1->3)-beta-D-Man-(1->4)-beta-D-GlcNAc-(1->4)-alpha-D-GlcNAc-diphospho-di-trans,poly-cis-dolichol + GDP-alpha-D-mannose = an alpha-D-Man-(1->3)-[alpha-D-Man-(1->6)]-beta-D-Man-(1->4)-beta-D-GlcNAc-(1->4)-alpha-D-GlcNAc-diphospho-di-trans,poly-cis-dolichol + GDP + H(+) [RHEA:29519]
  a beta-D-Man-(1->4)-beta-D-GlcNAc-(1->4)-alpha-D-GlcNAc-diphospho-di-trans,poly-cis-dolichol + GDP-alpha-D-mannose = an alpha-D-Man-(1->3)-beta-D-Man-(1->4)-beta-D-GlcNAc-(1->4)-alpha-D-GlcNAc-diphospho-di-trans,poly-cis-dolichol + GDP + H(+) [RHEA:29515]
Member: dolichyl-P-Man:Man7GlcNAc2-PP-dolichol alpha-1,6-mannosyltransferase (EC 2.4.1.260). Genes: ALG12 (A0A6J0T5R4)
  an alpha-D-Man-(1->2)-alpha-D-Man-(1->2)-alpha-D-Man-(1->3)-[alpha-D-Man-(1->2)-alpha-D-Man-(1->3)-alpha-D-Man-(1->6)]-beta-D-Man-(1->4)-beta-D-GlcNAc-(1->4)-alpha-D-GlcNAc-diphospho-di-trans,poly-cis-dolichol + a di-trans,poly-cis-dolichyl beta-D-mannosyl phosphate = an alpha-D-Man-(1->2)-alpha-D-Man-(1->2)-alpha-D-Man-(1->3)-[alpha-D-Man-(1->2)-alpha-D-Man-(1->3)-[alpha-D-Man-(1->6)]-alpha-D-Man-(1->6)]-beta-D-Man-(1->4)-beta-D-GlcNAc-(1->4)-alpha-D-GlcNAc-diphospho-di-trans,poly-cis-dolichol + a di-trans,poly-cis-dolichyl phosphate + H(+) [RHEA:29535]
Member: dolichyl-P-Glc:Man9GlcNAc2-PP-dolichol alpha-1,3-glucosyltransferase (EC 2.4.1.267). Genes: ALG6 (A0A6J0URR6)
  an alpha-D-Man-(1->2)-alpha-D-Man-(1->2)-alpha-D-Man-(1->3)-[alpha-D-Man-(1->2)-alpha-D-Man-(1->3)-[alpha-D-Man-(1->2)-alpha-D-Man-(1->6)]-alpha-D-Man-(1->6)]-beta-D-Man-(1->4)-beta-D-GlcNAc-(1->4)-alpha-D-GlcNAc-diphospho-di-trans,poly-cis-dolichol + a di-trans,poly-cis-dolichyl beta-D-glucosyl phosphate = an alpha-D-Glc-(1->3)-alpha-D-Man-(1->2)-alpha-D-Man-(1->2)-alpha-D-Man-(1->3)-[alpha-D-Man-(1->2)-alpha-D-Man-(1->3)-[alpha-D-Man-(1->2)-alpha-D-Man-(1->6)]-alpha-D-Man-(1->6)]-beta-D-Man-(1->4)-beta-D-GlcNAc-(1->4)-alpha-D-GlcNAc-diphospho-di-trans,poly-cis-dolichol + a di-trans,poly-cis-dolichyl phosphate + H(+) [RHEA:30635]
Member. Genes: B4GAT1 (A0A6J0VLK1)
  3-O-[beta-D-Xyl-(1->4)-Rib-ol-P-Rib-ol-P-3-beta-D-GalNAc-(1->3)-beta-D-GlcNAc-(1->4)-(O-6-P-alpha-D-Man)]-Thr-[protein] + UDP-alpha-D-glucuronate = 3-O-[beta-D-GlcA-(1->3)-beta-D-Xyl-(1->4)-Rib-ol-P-Rib-ol-P-3-beta-D-GalNAc-(1->3)-beta-D-GlcNAc-(1->4)-(O-6-P-alpha-D-Man)]-Thr-[protein] + UDP + H(+) [RHEA:46860]
Member: polypeptide N-acetylgalactosaminyltransferase (EC 2.4.1.41). Genes: GALNT11 (A0A6J0SK51), GALNT6 (A0A6J0T2C5), GALNT16 (A0A6J0T9M5)
  L-threonyl-[protein] + UDP-N-acetyl-alpha-D-galactosamine = a 3-O-[N-acetyl-alpha-D-galactosaminyl]-L-threonyl-[protein] + UDP + H(+) [RHEA:52424]
  L-seryl-[protein] + UDP-N-acetyl-alpha-D-galactosamine = a 3-O-[N-acetyl-alpha-D-galactosaminyl]-L-seryl-[protein] + UDP + H(+) [RHEA:23956]
Member: ditrans,polycis-polyprenyl diphosphate synthase [(2E,6E)-farnesyl diphosphate specific] (EC 2.5.1.87). Genes: NUS1 (A0A6J0UB16)
  n isopentenyl diphosphate + (2E,6E)-farnesyl diphosphate = a di-trans,poly-cis-polyprenyl diphosphate + n diphosphate [RHEA:53008]
Member: dolichyl-phosphate-mannose--protein mannosyltransferase (EC 2.4.1.109). Genes: POMT2 (A0A6J0TSN3), POMT1 (A0A6J0TU87)
  a di-trans,poly-cis-dolichyl beta-D-mannosyl phosphate + L-threonyl-[protein] = 3-O-(alpha-D-mannosyl)-L-threonyl-[protein] + a di-trans,poly-cis-dolichyl phosphate + H(+) [RHEA:53396]
  a di-trans,poly-cis-dolichyl beta-D-mannosyl phosphate + L-seryl-[protein] = 3-O-(alpha-D-mannosyl)-L-seryl-[protein] + a di-trans,poly-cis-dolichyl phosphate + H(+) [RHEA:17377]
Member. Genes: POMGNT1 (A0A6J0SW00)
  3-O-(alpha-D-mannosyl)-L-threonyl-[protein] + UDP-N-acetyl-alpha-D-glucosamine = 3-O-(N-acetyl-beta-D-glucosaminyl-(1->2)-alpha-D-mannosyl)-L-threonyl-[protein] + UDP + H(+) [RHEA:54128]
Member: 4-galactosyl-N-acetylglucosaminide 3-alpha-L-fucosyltransferase (EC 2.4.1.152). Genes: FUT9 (A0A6J0SWV2)
  an N-acetyl-alpha-neuraminyl-(2->3)-beta-D-galactosyl-(1->4)-N-acetyl-beta-D-glucosaminyl derivative + GDP-beta-L-fucose = an alpha-Neu5Ac-(2->3)-beta-D-Gal-(1->4)-[alpha-L-Fuc-(1->3)]-beta-D-GlcNAc derivative + GDP + H(+) [RHEA:56076]
  a beta-D-galactosyl-(1->4)-N-acetyl-beta-D-glucosaminyl derivative + GDP-beta-L-fucose = a beta-D-galactosyl-(1->4)-[alpha-L-fucosyl-(1->3)]-N-acetyl-beta-D-glucosaminyl derivative + GDP + H(+) [RHEA:14257]
  a neolactoside nLc4Cer + GDP-beta-L-fucose = a neolactoside III(3)-alpha-Fuc-nLc4Cer + GDP + H(+) [RHEA:48376]
  an alpha-Neu5Ac-(2->3)-beta-D-Gal-(1->4)-beta-D-GlcNAc-(1->3)-beta-D-Gal-(1->4)-beta-D-GlcNAc derivative + GDP-beta-L-fucose = an alpha-Neu5Ac-(2->3)-beta-D-Gal-(1->4)-beta-D-GlcNAc-(1->3)-beta-D-Gal-(1->4)-[alpha-L-Fuc-(1->3)]-beta-D-GlcNAc derivative + GDP + H(+) [RHEA:68044]
  alpha-D-galactosyl-(1->3)-beta-D-galactosyl-(1->4)-N-acetyl-beta-D-glucosaminyl-(1->3)-beta-D-galactosyl-(1->4)-beta-D-glucosyl-(1<->1')-ceramide + GDP-beta-L-fucose = a neolactoside IV(3)-alpha-Gal,III(3)-alpha-Fuc-nLc4Cer + GDP + H(+) [RHEA:48380]
  an alpha-L-Fuc-(1->2)-beta-D-Gal-(1->4)-beta-D-GlcNAc derivative + GDP-beta-L-fucose = an alpha-L-Fuc-(1->2)-beta-D-Gal-(1->4)-[alpha-L-Fuc-(1->3)]-beta-D-GlcNAc derivative + GDP + H(+) [RHEA:77191]
  alpha-N-glycoloylneuraminosyl-(2->3)-beta-D-galactosyl-(1->4)-N-acetyl-beta-D-glucosaminyl-(1->3)-beta-D-galactosyl-(1->4)-N-acetyl-beta-D-glucosaminyl-(1->3)-beta-D-galactosyl-(1->4)-beta-D-glucosyl-(1<->1')-ceramide + GDP-beta-L-fucose = alpha-N-glycoloylneuraminosyl-(2->3)-beta-D-galactosyl-(1->4)-N-acetyl-beta-D-glucosaminyl-(1->3)-beta-D-galactosyl-(1->4)-[alpha-L-fucosyl-(1->3)]-N-acetyl-beta-D-glucosaminyl-(1->3)-beta-D-galactosyl-(1->4)-beta-D-glucosyl-(1<->1')-ceramide + GDP + H(+) [RHEA:48388]
  beta-D-Gal-(1->4)-beta-D-GlcNAc-(1->3)-beta-D-Gal-(1->4)-D-Glc + GDP-beta-L-fucose = beta-D-Gal-(1->4)-[alpha-L-Fuc-(1->3)]-beta-D-GlcNAc-(1->3)-beta-D-Gal-(1->4)-D-Glc + GDP + H(+) [RHEA:77187]
Member: 4-galactosyl-N-acetylglucosaminide 3-alpha-L-fucosyltransferase (EC 2.4.1.152). Genes: FUT9 (A0A6J0SX29)
  an N-acetyl-alpha-neuraminyl-(2->3)-beta-D-galactosyl-(1->4)-N-acetyl-beta-D-glucosaminyl derivative + GDP-beta-L-fucose = an alpha-Neu5Ac-(2->3)-beta-D-Gal-(1->4)-[alpha-L-Fuc-(1->3)]-beta-D-GlcNAc derivative + GDP + H(+) [RHEA:56076]
  a beta-D-galactosyl-(1->4)-N-acetyl-beta-D-glucosaminyl derivative + GDP-beta-L-fucose = a beta-D-galactosyl-(1->4)-[alpha-L-fucosyl-(1->3)]-N-acetyl-beta-D-glucosaminyl derivative + GDP + H(+) [RHEA:14257]
  a neolactoside nLc4Cer + GDP-beta-L-fucose = a neolactoside III(3)-alpha-Fuc-nLc4Cer + GDP + H(+) [RHEA:48376]
  an alpha-Neu5Ac-(2->3)-beta-D-Gal-(1->4)-beta-D-GlcNAc-(1->3)-beta-D-Gal-(1->4)-beta-D-GlcNAc derivative + GDP-beta-L-fucose = an alpha-Neu5Ac-(2->3)-beta-D-Gal-(1->4)-beta-D-GlcNAc-(1->3)-beta-D-Gal-(1->4)-[alpha-L-Fuc-(1->3)]-beta-D-GlcNAc derivative + GDP + H(+) [RHEA:68044]
  beta-D-Gal-(1->4)-beta-D-GlcNAc-(1->3)-beta-D-Gal-(1->4)-D-Glc + GDP-beta-L-fucose = beta-D-Gal-(1->4)-[alpha-L-Fuc-(1->3)]-beta-D-GlcNAc-(1->3)-beta-D-Gal-(1->4)-D-Glc + GDP + H(+) [RHEA:77187]
  alpha-D-galactosyl-(1->3)-beta-D-galactosyl-(1->4)-N-acetyl-beta-D-glucosaminyl-(1->3)-beta-D-galactosyl-(1->4)-beta-D-glucosyl-(1<->1')-ceramide + GDP-beta-L-fucose = a neolactoside IV(3)-alpha-Gal,III(3)-alpha-Fuc-nLc4Cer + GDP + H(+) [RHEA:48380]
  an alpha-L-Fuc-(1->2)-beta-D-Gal-(1->4)-beta-D-GlcNAc derivative + GDP-beta-L-fucose = an alpha-L-Fuc-(1->2)-beta-D-Gal-(1->4)-[alpha-L-Fuc-(1->3)]-beta-D-GlcNAc derivative + GDP + H(+) [RHEA:77191]
  alpha-N-glycoloylneuraminosyl-(2->3)-beta-D-galactosyl-(1->4)-N-acetyl-beta-D-glucosaminyl-(1->3)-beta-D-galactosyl-(1->4)-N-acetyl-beta-D-glucosaminyl-(1->3)-beta-D-galactosyl-(1->4)-beta-D-glucosyl-(1<->1')-ceramide + GDP-beta-L-fucose = alpha-N-glycoloylneuraminosyl-(2->3)-beta-D-galactosyl-(1->4)-N-acetyl-beta-D-glucosaminyl-(1->3)-beta-D-galactosyl-(1->4)-[alpha-L-fucosyl-(1->3)]-N-acetyl-beta-D-glucosaminyl-(1->3)-beta-D-galactosyl-(1->4)-beta-D-glucosyl-(1<->1')-ceramide + GDP + H(+) [RHEA:48388]
Member: 4-galactosyl-N-acetylglucosaminide 3-alpha-L-fucosyltransferase (EC 2.4.1.152); 3-galactosyl-N-acetylglucosaminide 4-alpha-L-fucosyltransferase (EC 2.4.1.65). Genes: LOC110072709 (A0A6J0SKL4), LOC110072711 (A0A6J0ST80)
  an N-acetyl-alpha-neuraminyl-(2->3)-beta-D-galactosyl-(1->4)-N-acetyl-beta-D-glucosaminyl derivative + GDP-beta-L-fucose = an alpha-Neu5Ac-(2->3)-beta-D-Gal-(1->4)-[alpha-L-Fuc-(1->3)]-beta-D-GlcNAc derivative + GDP + H(+) [RHEA:56076]
  a beta-D-galactosyl-(1->4)-N-acetyl-beta-D-glucosaminyl derivative + GDP-beta-L-fucose = a beta-D-galactosyl-(1->4)-[alpha-L-fucosyl-(1->3)]-N-acetyl-beta-D-glucosaminyl derivative + GDP + H(+) [RHEA:14257]
  an alpha-Neu5Ac-(2->3)-beta-D-Gal-(1->4)-beta-D-GlcNAc-(1->3)-beta-D-Gal-(1->4)-[alpha-L-Fuc-(1->3)]-beta-D-GlcNAc derivative + GDP-beta-L-fucose = an alpha-Neu5Ac-(2->3)-beta-D-Gal-(1->4)-[alpha-L-Fuc-(1->3)]-beta-D-GlcNAc-(1->3)-beta-D-Gal-(1->4)-[alpha-L-Fuc-(1->3)]-beta-D-GlcNAc derivative + GDP + H(+) [RHEA:52864]
  beta-D-galactosyl-(1->4)-N-acetyl-D-glucosamine + GDP-beta-L-fucose = beta-D-galactosyl-(1->4)-[alpha-L-fucosyl-(1->3)]-N-acetyl-D-glucosamine + GDP + H(+) [RHEA:62824]
  a beta-D-galactosyl-(1->3)-N-acetyl-beta-D-glucosaminyl derivative + GDP-beta-L-fucose = a beta-D-galactosyl-(1->3)-[alpha-L-fucosyl-(1->4)]-N-acetyl-beta-D-glucosaminyl derivative + GDP + H(+) [RHEA:23628]
  an alpha-Neu5Ac-(2->3)-beta-D-Gal-(1->3)-D-GlcNAc derivative + GDP-beta-L-fucose = an alpha-Neu5Ac-(2->3)-beta-D-Gal-(1->3)-[alpha-L-Fuc-(1->4)]-beta-D-GlcNAc derivative + GDP + H(+) [RHEA:62904]
Member: 4-galactosyl-N-acetylglucosaminide 3-alpha-L-fucosyltransferase (EC 2.4.1.152). Genes: FUT4 (A0A6J0V0C2)
  an N-acetyl-alpha-neuraminyl-(2->3)-beta-D-galactosyl-(1->4)-N-acetyl-beta-D-glucosaminyl derivative + GDP-beta-L-fucose = an alpha-Neu5Ac-(2->3)-beta-D-Gal-(1->4)-[alpha-L-Fuc-(1->3)]-beta-D-GlcNAc derivative + GDP + H(+) [RHEA:56076]
  a beta-D-galactosyl-(1->4)-N-acetyl-beta-D-glucosaminyl derivative + GDP-beta-L-fucose = a beta-D-galactosyl-(1->4)-[alpha-L-fucosyl-(1->3)]-N-acetyl-beta-D-glucosaminyl derivative + GDP + H(+) [RHEA:14257]
  an alpha-Neu5Ac-(2->3)-beta-D-Gal-(1->4)-beta-D-GlcNAc-(1->3)-beta-D-Gal-(1->4)-beta-D-GlcNAc derivative + GDP-beta-L-fucose = an alpha-Neu5Ac-(2->3)-beta-D-Gal-(1->4)-beta-D-GlcNAc-(1->3)-beta-D-Gal-(1->4)-[alpha-L-Fuc-(1->3)]-beta-D-GlcNAc derivative + GDP + H(+) [RHEA:68044]
  an alpha-Neu5Ac-(2->3)-beta-D-Gal-(1->4)-beta-D-GlcNAc6S derivative + GDP-beta-L-fucose = an alpha-Neu5Ac-(2->3)-beta-D-Gal-(1->4)-[alpha-L-Fuc-(1->3)]-beta-D-GlcNAc6S derivative + GDP + H(+) [RHEA:62004]
Member. Genes: UGGT1 (A0A6J0T3B1)
  N(4)-(alpha-D-Man-(1->2)-alpha-D-Man-(1->2)-alpha-D-Man-(1->3)-[alpha-D-Man-(1->2)-alpha-D-Man-(1->3)-[alpha-D-Man-(1->2)-alpha-D-Man-(1->6)]-alpha-D-Man-(1->6)]-beta-D-Man-(1->4)-beta-D-GlcNAc-(1->4)-beta-D-GlcNAc)-L-asparaginyl-[protein] (N-glucan mannose isomer 9A1,2,3B1,2,3) + UDP-alpha-D-glucose = N(4)-(alpha-D-Glc-(1->3)-alpha-D-Man-(1->2)-alpha-D-Man-(1->2)-alpha-D-Man-(1->3)-[alpha-D-Man-(1->2)-alpha-D-Man-(1->3)-[alpha-D-Man-(1->2)-alpha-D-Man-(1->6)]-alpha-D-Man-(1->6)]-beta-D-Man-(1->4)-beta-D-GlcNAc-(1->4)-beta-D-GlcNAc)-L-asparaginyl-[protein] + UDP + H(+) [RHEA:61304]
Member: peptide-O-fucosyltransferase (EC 2.4.1.221). Genes: FUT11 (A0A6J0TEE5), POFUT1 (A0A6J0UW41)
  L-threonyl-[protein] + GDP-beta-L-fucose = 3-O-(alpha-L-fucosyl)-L-threonyl-[protein] + GDP + H(+) [RHEA:70491]
  L-seryl-[protein] + GDP-beta-L-fucose = 3-O-(alpha-L-fucosyl)-L-seryl-[protein] + GDP + H(+) [RHEA:63644]
Member: polyprenal reductase (EC 1.3.1.94); 3-oxo-5alpha-steroid 4-dehydrogenase (NADP(+)) (EC 1.3.1.22). Genes: SRD5A3 (A0A6J0TPY4)
  a di-trans,poly-cis-dolichal + NADP(+) = a di-trans,poly-cis-polyprenal + NADPH + H(+) [RHEA:80727]
  androst-4-ene-3,17-dione + NADPH + H(+) = 5alpha-androstan-3,17-dione + NADP(+) [RHEA:50816]
  17beta-hydroxy-5alpha-androstan-3-one + NADP(+) = testosterone + NADPH + H(+) [RHEA:50820]
  a 3-oxo-5alpha-steroid + NADP(+) = a 3-oxo-Delta(4)-steroid + NADPH + H(+) [RHEA:54384]
Member: polyprenal reductase (EC 1.3.1.94); 3-oxo-5alpha-steroid 4-dehydrogenase (NADP(+)) (EC 1.3.1.22). Genes: SRD5A3 (A0A6J0TIV0)
  a di-trans,poly-cis-dolichal + NADP(+) = a di-trans,poly-cis-polyprenal + NADPH + H(+) [RHEA:80727]
  a 3-oxo-5alpha-steroid + NADP(+) = a 3-oxo-Delta(4)-steroid + NADPH + H(+) [RHEA:54384]
  17beta-hydroxy-5alpha-androstan-3-one + NADP(+) = testosterone + NADPH + H(+) [RHEA:50820]
  androst-4-ene-3,17-dione + NADPH + H(+) = 5alpha-androstan-3,17-dione + NADP(+) [RHEA:50816]
Other members. Genes: TMTC3 (A0A6J0SA34), DAD1 (A0A6J0SAS3), TMTC2 (A0A6J0SB18), B4GALT5 (A0A6J0SFP1), DDOST (A0A6J0SN13), B4GALT4 (A0A6J0SXF1), LOC110074017 (A0A6J0T0D4), EXT1 (A0A6J0T9X1), GALNT18 (A0A6J0TAR5), RPN2 (A0A6J0TBL8), B4GALT7 (A0A6J0TBZ2), GALNT3 (A0A6J0TDL4), GALNT9 (A0A6J0TED1), FUT11 (A0A6J0TEP2), DPM2 (A0A6J0TSK6), GALNT10 (A0A6J0TVM9), GALNT13 (A0A6J0TW21), OGT (A0A6J0TX29), DPM3 (A0A6J0TXG1), RPN1 (A0A6J0U621), GALNT4 (A0A6J0U7A9), TMTC4 (A0A6J0U911), GALNT5 (A0A6J0U9Y1), GALNT7 (A0A6J0UCG6), GALNTL6 (A0A6J0UEN4), GALNT1 (A0A6J0UIM2), OSTC (A0A6J0UUY0), GALNT14 (A0A6J0V4L5), LOC110089672 (A0A6J0V6U0)
